# Naphthalene degradation - Bradyrhizobium vignae
KEGG pathway bvz00626
Organism: Bradyrhizobium vignae (Prokaryotes > Bacteria > Alphaproteobacteria > Bradyrhizobium)
The steps and any description are KEGG's general ones. This genome's genes are matched to them by orthology.
Class: Metabolism > Xenobiotics biodegradation and metabolism

[Reactions]
  1-Hydroxymethylnaphthalene => 1-Naphthaldehyde. 1-Hydroxymethylnaphthalene + NAD+ <=> 1-Naphthaldehyde + NADH + H+ (R06917, EC 1.1.1.1). Catalysed by S-(hydroxymethyl)glutathione dehydrogenase / alcohol dehydrogenase: frmA (BRAD3257_8308), BRAD3257_8514, frmA (BRAD3257_2932); alcohol dehydrogenase, propanol-preferring: BRAD3257_1794, adhA (BRAD3257_3060), BRAD3257_4911, BRAD3257_5924.
  (2-Naphthyl)methanol => 2-Naphthaldehyde. (2-Naphthyl)methanol + NAD+ <=> 2-Naphthaldehyde + NADH + H+ (R06927, EC 1.1.1.1). Catalysed by S-(hydroxymethyl)glutathione dehydrogenase / alcohol dehydrogenase: frmA, BRAD3257_8514; alcohol dehydrogenase, propanol-preferring: BRAD3257_1794, adhA, BRAD3257_4911, BRAD3257_5924.
